A KEGG organism pathway
Organism: Pelagibacterium nitratireducens (Prokaryotes > Bacteria > Alphaproteobacteria > Pelagibacterium)
Genes are placed on KEGG's reference pathway by orthology. The organism may not use every step.
Only part of this genome's gene assignments is listed here.

[Reactions]
  (S)-2-Hydroxyglutarate => 2-Oxoglutarate. (S)-2-Hydroxyglutarate + Quinone <=> 2-Oxoglutarate + Hydroquinone (R12217, EC 1.1.5.13). Catalysed by (S)-2-hydroxyglutarate dehydrogenase: lhgO (V6617_12045).
  L-2-Aminoadipate 6-semialdehyde <=> L-2-Aminoadipate (R13037). Catalysed by L-aminoadipate-semialdehyde dehydrogenase: V6617_04270.
  [Dihydrolipoyllysine-residue succinyltransferase] S-glutaryldihydrolipoyllysine => Glutaryl-CoA. Glutaryl-CoA + Enzyme N6-(dihydrolipoyl)lysine <=> CoA + [Dihydrolipoyllysine-residue succinyltransferase] S-glutaryldihydrolipoyllysine (R02571, EC 2.3.1.61). Catalysed by 2-oxoglutarate dehydrogenase E2 component (dihydrolipoamide succinyltransferase): odhB (V6617_01125).
  Enzyme N6-(dihydrolipoyl)lysine => Enzyme N6-(lipoyl)lysine. Enzyme N6-(dihydrolipoyl)lysine + NAD+ <=> Enzyme N6-(lipoyl)lysine + NADH + H+ (R07618, EC 1.8.1.4). Catalysed by dihydrolipoyl dehydrogenase: lpdA (V6617_01135), lpdA (V6617_10425).

The pathway described above: Lysine degradation - Pelagibacterium nitratireducens
KEGG pathway pnf00310
Class: Metabolism > Amino acid metabolism
